# Vancomycin resistance - Limnospira fusiformis
KEGG pathway lfs01502
Organism: Limnospira fusiformis (Prokaryotes > Bacteria > Cyanobacteriota > Limnospira)
Projected from a reference pathway through KEGG orthologs, so not all of it need apply to this organism.
Class: Human Diseases > Drug resistance: antimicrobial

Vancomycin (VCM) is a glycopeptide antibiotic agent that inhibits the synthesis of peptidolgycan in the production of bacterial cell walls. It is active in most Gram-positive bacteria and acts by binding to the D-Ala-D-Ala C-terminus of pentapeptide, thus blocking the addition of subunits to the peptidoglycan backbone. The resistance to VCM was first described among enterococci in the late 1980s in Europe. Subsequently, vancomycin-resistant enteococci (VRE) have been observed in many countries. The genes encoding resistance are carried on plasmids that can tranfer themselves from cell to cell and on tranponsons that can jump from plamids to the chromosome. Up to now, at least six resistance operon types are characterized, namely VanA, VanB, VanC, VanD, VanE and VanG. The VanA and VanB operons are detected on plasmids or in the chromosome, whereas the rest are found in the chromosome. In addition, Streptomyces, which is non-pathogenic, non-glycopeptide-producing actinomycete, also shows high-level resistance to VCM. In Streptomyces, novel genes (vanK and vanJ) are characterized with no counterparts found in the resistance clusters of pathogenic bacteria. The expression of vancomycin resistance pathway is induced by the VanS-VanR two component system, and D-Ala-D-Lac or D-Ala-D-Ser dipsipeptides are formed in place of D-Ala-D-Ala dipeptide. Thus, VCM cannot bind to pentadepsipeptide[D-Lac] or pentadepsipeptide[D-Ser]. The D-Ala-D-Lac variation shows high levels of resistance to VCM, especially in VanA type, wheras the D-Ala-D-Ser variation shows low levels of resistance. The modified pepidoglycan can interact with cross-linking enzymes (PBPs), thus cell wall is successfully formed.

## Genes
* HFV01_20395: M15 family metallopeptidase [K08641; EC 3.4.13.22]
* HFV01_30460: M15 family metallopeptidase [K08641; EC 3.4.13.22]
* HFV01_30135: D-alanine--D-alanine ligase [K01921; EC 6.3.2.4]
* HFV01_24135: alanine racemase [K01775; EC 5.1.1.1]
* HFV01_12365: UDP-N-acetylmuramoyl-tripeptide--D-alanyl-D-alanine ligase [K01929; EC 6.3.2.10]
* HFV01_00200: phospho-N-acetylmuramoyl-pentapeptide-transferase [K01000; EC 2.7.8.13]
* murG (HFV01_08775): undecaprenyldiphospho-muramoylpentapeptide beta-N-acetylglucosaminyltransferase [K02563; EC 2.4.1.227]
* HFV01_16465: D-alanyl-D-alanine carboxypeptidase family protein [K07260; EC 3.4.17.14]
